Pathway: Degradation of flavonoids - Clavibacter californiensis
KEGG pathway ccaf00946
Organism: Clavibacter californiensis (Prokaryotes > Bacteria > Actinomycetota > Clavibacter)
The steps and any description are KEGG's general ones. This genome's genes are matched to them by orthology.
Only part of this genome's gene assignments is listed here.
Class: Metabolism > Biosynthesis of other secondary metabolites

Reactions:
  Daidzin => Daidzein. Daidzin + H2O <=> Daidzein + beta-D-Glucose (R13051, EC 3.2.1.21). Catalysed by beta-glucosidase: FGD68_07285; beta-glucosidase: FGD68_06485, FGD68_13660.
  Genistin => Genistein. Genistin + H2O <=> Genistein + beta-D-Glucose (R13052, EC 3.2.1.21). Catalysed by beta-glucosidase: FGD68_07285; beta-glucosidase: FGD68_06485, FGD68_13660.
  Isoquercitrin => Quercetin. Isoquercitrin + H2O <=> Quercetin + beta-D-Glucose (R13065, EC 3.2.1.21). Catalysed by beta-glucosidase: FGD68_07285; beta-glucosidase: FGD68_06485, FGD68_13660.
  Naringenin 7-O-beta-D-glucoside => Naringenin. Naringenin 7-O-beta-D-glucoside + H2O <=> Naringenin + beta-D-Glucose (R13081, EC 3.2.1.21). Catalysed by beta-glucosidase: FGD68_07285; beta-glucosidase: FGD68_06485, FGD68_13660.
